Organism: Sorghum bicolor

Inferred computationally, by protein orthology, from the curated rice pathway; names of forms and residue numbers follow that pathway's proteins.

Steps:

Step 1. (+)-abscisic acid 8'-hydroxylase
ABA + NADPH + H+ + O2 => 8'-hydroxyabscisate + NADP+ + H2O
Compartment: cytosol
Catalysed by: (+)-abscisic acid 8'-hydroxylase, (+)-abscisic acid 8'-hydroxylase activity (EC 1.14.14.137)
Where:
  ABA = (+)-abscisate
  (+)-abscisic acid 8'-hydroxylase = any of LOC8073163, LOC8083090

Members (2): LOC8073163, LOC8083090

Pathway: Phaseic acid biosynthesis
Plant Reactome R-SBI-1119609; GO: phaseic acid biosynthetic process (GO:0010379)

Parent pathway: Secondary metabolism